# Acacb
Organism: Rattus norvegicus (translated from human by orthology)
Evidence: text mining, prediction, high-throughput screens or automatic expansion of pathway diagrams; not curated as such by hand
Identifier: O70151

Text-mined or predicted regulation:
1. Phosphorylation at Ser218 by Prkd1 [REACH, Sparser; PMID 18845612]